Pathway: MAPK signaling pathway - fly - Nothobranchius furzeri (turquoise killifish)
KEGG pathway nfu04013
Organism: Nothobranchius furzeri (turquoise killifish) (Eukaryotes > Animals > Fishes > other Teleostei)
Derived from the reference map by orthology, which does not show that the pathway is active here.
Class: Environmental Information Processing > Signal transduction

[Interactions and regulation (reference wiring, genes placed by orthology)]
- egfra/107383161 [EGFR] activates shc1.
- shc1 activates sos2/sos1.
- sos2/sos1 activates kras/zgc:55558.
- kras/zgc:55558 activates braf.
- braf binds ywhaba group (ywhaba, ywhaq, 107378872 [YWHAB_Q_Z], 107391080 [YWHAB_Q_Z], 107394684 [YWHAB_Q_Z]).
- braf phosphorylates map2k1.
- map2k1 phosphorylates mapk3/mapk1.
- mapk3/mapk1 inhibits cicb/cica, tle3b group (tle3b, tle3a, tle2a, tle1, 107394311 [GRO]) and etv6/etv7 by phosphorylation.
- mapk3/mapk1 phosphorylates etsrp/ets1.
- etsrp/ets1 induces expression of prox1a/prox1/prox3.
- tle3b group represses expression of nr2e1.
- cicb/cica represses expression of nr2e1.
- etv6/etv7 represses expression of prox1a/prox1/prox3.
- rasa1a inhibits kras/zgc:55558.
- ptpn11a/ptpn11b activates grb2b.
- grb2b activates sos2/sos1.
- spry2 inhibits grb2b.
- spry2 activates rasa3.
- rasa3 inhibits kras/zgc:55558.
- ppp2cb/ppp2cab/107373442 [PPP2C] dephosphorylates ksr2 and braf.
- ksr2 binds ywhaba group.
- cnksr2a/107386513 [CNKSR2]/si:ch211-26b3.4 activates braf.
- cnksr2a/107386513 [CNKSR2]/si:ch211-26b3.4 binds samd10b group (samd10b, samd10a, samd12, 107377767 [SAMD10_12]).
- ipo7 activates mapk3/mapk1.
- 107382368 [XPO1] inhibits etv6/etv7.
- siah1 binds tbl1xr1a/tbl1x.
- siah1 activates ube2d2 group (ube2d2, ube2d3, ube2d4, 107375950 [UBE2D]).
- frk phosphorylates dok2.
- src/107385404 [SRC] phosphorylates dok2.
- rreb1a inhibits jun.
- jun induces expression of bmp4, pfn1 group (pfn1, 107373955 [PFN], 107392739 [PFN], 107396785 [PFN]) and dusp10.
- dusp10 inhibits mapk10 group (mapk10, mapk8a, mapk9, mapk8b) by dephosphorylation.
- mapk10 group phosphorylates jun.
- mapk10 group inhibits etv6/etv7 by phosphorylation.
- etv6/etv7 represses expression of bmp4, pfn1 group and dusp10.
- 107376513 [RAC1] group (107376513 [RAC1], 107388167 [RAC1], 107388169 [RAC1], 107388170 [RAC1], 107388172 [RAC1], 107388173 [RAC1]) activates tnikb/tnika and map3k9.
- tnikb/tnika phosphorylates map3k9 and map3k7.
- tnikb/tnika binds traf6.
- traf6 binds map3k7.
- map3k7 phosphorylates map2k7 and map2k4a/107397353 [MAP2K4].
- map2k4a/107397353 [MAP2K4] phosphorylates mapk10 group.
- map2k7 phosphorylates mapk10 group.
- map3k9 phosphorylates map2k7.
- ppm1ba/ppm1bb inhibits map3k9 and map3k7 by dephosphorylation.
- strn/strn4/strn3 binds mapk10 group, map2k7 and jun.
- cyld3 group (cyld3, cyld, cyld2, cyldl) activates traf6.
- tab2 binds traf6 and map3k7.
- bmp4 activates bmpr1bb/bmpr1ba.
- bmpr1bb/bmpr1ba acts indirectly on mapk14b group (mapk14b, mapk12a, mapk14a, mapk13, mapk11, mapk12b, zgc:171775).
- mapk14b group phosphorylates atf2 and mef2aa.
- mapk14b group indirectly induces expression of tbx2b/107386806 [TBX2].
- atf2 induces expression of duox.
- mef2aa induces expression of sod2.

[Genes]
- etsrp (107379074): protein C-ets-1-like isoform X1 [K02678]
- ets1 (107380701): protein C-ets-1 [K02678]
- ets1 (107396209): protein c-ets-1-B-like isoform X1 [K02678]
- sos2 (107391733): son of sevenless homolog 2 [K03099]
- sos1 (107395003): son of sevenless homolog 1 [K03099]
- traf6 (107383589): TNF receptor-associated factor 6 [K03175; EC 2.3.2.27]
- etv6 (107381826): transcription factor ETV6 isoform X1 [K03211]
- etv7 (107390956): transcription factor ETV7-like isoform X1 [K03211]
- rasa1a (107393876): ras GTPase-activating protein 1 [K04352]
- 107383161: melanoma receptor tyrosine-protein kinase-like [K04361; EC 2.7.10.1]
- egfra (107383833): epidermal growth factor receptor isoform X1 [K04361; EC 2.7.10.1]
- grb2b (107376249): growth factor receptor-bound protein 2 [K04364]
- braf (107381355): serine/threonine-protein kinase B-raf isoform X1 [K04365; EC 2.7.11.1]
- map2k1 (107388720): dual specificity mitogen-activated protein kinase kinase 1 [K04368; EC 2.7.12.2]
- mapk3 (107376681): mitogen-activated protein kinase 1-like [K04371; EC 2.7.11.24]
- mapk1 (107386038): mitogen-activated protein kinase 1 [K04371; EC 2.7.11.24]
- 107373442: serine/threonine-protein phosphatase PP2A-like [K04382; EC 3.1.3.16]
- ppp2cb (107386136): serine/threonine-protein phosphatase 2A catalytic subunit beta isoform [K04382; EC 3.1.3.16]
- ppp2cab (107386839): serine/threonine-protein phosphatase 2A catalytic subunit alpha isoform [K04382; EC 3.1.3.16]
- 107376513: ras-related C3 botulinum toxin substrate 1 [K04392]
- 107388167: ras-related C3 botulinum toxin substrate 1-like [K04392]
- 107388169: ras-related C3 botulinum toxin substrate 1-like [K04392]
- 107388170: ras-related C3 botulinum toxin substrate 1-like [K04392]
- 107388172: ras-related C3 botulinum toxin substrate 1-like [K04392]
- 107388173: ras-related C3 botulinum toxin substrate 1-like [K04392]
- tab2 (107396012): TGF-beta-activated kinase 1 and MAP3K7-binding protein 2 isoform X1 [K04404]
- map3k9 (107391734): mitogen-activated protein kinase kinase kinase 9 isoform X1 [K04417; EC 2.7.11.25]
- map3k5 (107377786): mitogen-activated protein kinase kinase kinase 5 isoform X1 [K04426; EC 2.7.11.25]
- si:ch211-1i11.3 (107379353): mitogen-activated protein kinase kinase kinase 5-like [K04426; EC 2.7.11.25]
- map3k7 (107395980): mitogen-activated protein kinase kinase kinase 7 isoform X1 [K04427; EC 2.7.11.25]
- map3k4 (107373664): mitogen-activated protein kinase kinase kinase 4 isoform X1 [K04428; EC 2.7.11.25]
- map2k4a (107397308): dual specificity mitogen-activated protein kinase kinase 4 isoform X1 [K04430; EC 2.7.12.2]
- 107397353: dual specificity mitogen-activated protein kinase kinase 4-like isoform X1 [K04430; EC 2.7.12.2]
- map2k7 (107382265): dual specificity mitogen-activated protein kinase kinase 7 isoform X1 [K04431; EC 2.7.12.2]
- mapk10 (107374715): mitogen-activated protein kinase 10 isoform X1 [K04440; EC 2.7.11.24]
- mapk8a (107375638): mitogen-activated protein kinase 8 isoform X1 [K04440; EC 2.7.11.24]
- mapk9 (107375912): mitogen-activated protein kinase 9-like [K04440; EC 2.7.11.24]
- mapk8b (107388204): mitogen-activated protein kinase 8 isoform X1 [K04440; EC 2.7.11.24]
- mapk14b (107385560): mitogen-activated protein kinase 14A isoform X1 [K04441; EC 2.7.11.24]
- mapk12a (107389066): mitogen-activated protein kinase 12-like [K04441; EC 2.7.11.24]
- mapk14a (107390818): mitogen-activated protein kinase 14A-like isoform X1 [K04441; EC 2.7.11.24]
- mapk13 (107391292): mitogen-activated protein kinase 13-like [K04441; EC 2.7.11.24]
- zgc:171775 (107391338): mitogen-activated protein kinase 12-like [K04441; EC 2.7.11.24]
- mapk11 (107397053): mitogen-activated protein kinase 11-like [K04441; EC 2.7.11.24]
- mapk12b (107397054): mitogen-activated protein kinase 12-like [K04441; EC 2.7.11.24]
- jun (107384375): transcription factor AP-1 [K04448]
- jun (107396464): transcription factor AP-1-like [K04448]
- atf2 (107390001): cyclic AMP-dependent transcription factor ATF-2 isoform X1 [K04450]
- ppm1ba (107375843): protein phosphatase 1B isoform X1 [K04461; EC 3.1.3.16]
- ppm1bb (107387759): protein phosphatase 1B-like isoform X1 [K04461; EC 3.1.3.16]
- tle3b (107381745): transducin-like enhancer protein 3 isoform X1 [K04497]
- tle3a (107388705): protein groucho-2 isoform X1 [K04497]
- tle2a (107393190): transducin-like enhancer protein 1 isoform X1 [K04497]
- tle1 (107394045): transducin-like enhancer protein 1 isoform X1 [K04497]
- 107394311: transducin-like enhancer protein 4 isoform X1 [K04497]
- siah1 (107389144): E3 ubiquitin-protein ligase SIAH1 isoform X1 [K04506; EC 2.3.2.27]
- tbl1xr1a (107387346): F-box-like/WD repeat-containing protein TBL1XR1 [K04508]
- tbl1x (107389931): F-box-like/WD repeat-containing protein TBL1X [K04508]
- sod2 (107377632): superoxide dismutase [Mn], mitochondrial [K04564; EC 1.15.1.1]
- bmp4 (107392164): bone morphogenetic protein 4 [K04662]
- 107385404: proto-oncogene tyrosine-protein kinase Src-like isoform X1 [K05704; EC 2.7.10.2]
- src (107390456): proto-oncogene tyrosine-protein kinase Src-like [K05704; EC 2.7.10.2]
- pfn1 (107373929): profilin-1-like [K05759]
- 107373955: profilin-2-like [K05759]
- 107392739: profilin-2-like [K05759]
- 107396785: profilin-2-like [K05759]
- shc1 (107379732): SHC-transforming protein 1 isoform X1 [K06279]
- 107375950: ubiquitin-conjugating enzyme E2 D4-like isoform X1 [K06689; EC 2.3.2.23]
- ube2d2 (107380321): ubiquitin-conjugating enzyme E2 D1 [K06689; EC 2.3.2.23]
- ube2d2 (107380908): ubiquitin-conjugating enzyme E2 D2 [K06689; EC 2.3.2.23]
- ube2d3 (107391877): ubiquitin-conjugating enzyme E2 D3 [K06689; EC 2.3.2.23]
- ube2d4 (107393720): ubiquitin-conjugating enzyme E2 D4 [K06689; EC 2.3.2.23]
- ptpn11a (107396142): tyrosine-protein phosphatase non-receptor type 11 [K07293; EC 3.1.3.48]
- ptpn11b (107397076): tyrosine-protein phosphatase non-receptor type 11-like [K07293; EC 3.1.3.48]
- zgc:55558 (107376655): GTPase KRas [K07827]
- kras (107388963): GTPase KRas isoform X1 [K07827]
- nr2e1 (107377530): nuclear receptor subfamily 2 group E member 1 [K08545]
- cyld3 (107376989): ubiquitin carboxyl-terminal hydrolase CYLD-like [K08601; EC 3.4.19.12]
- cyld (107381241): ubiquitin carboxyl-terminal hydrolase CYLD [K08601; EC 3.4.19.12]
- cyld2 (107385871): ubiquitin carboxyl-terminal hydrolase CYLD-like [K08601; EC 3.4.19.12]
- cyldl (107393073): ubiquitin carboxyl-terminal hydrolase CYLD-like [K08601; EC 3.4.19.12]
- tnikb (107383129): TRAF2 and NCK-interacting protein kinase-like [K08840; EC 2.7.11.1]
- tnika (107392031): TRAF2 and NCK-interacting protein kinase [K08840; EC 2.7.11.1]
- frk (107384798): tyrosine-protein kinase FRK [K08892; EC 2.7.10.2]
- mef2aa (107388820): myocyte-specific enhancer factor 2A isoform X1 [K09260]
- tbx2b (107380726): T-box transcription factor TBX2 [K10176]
- 107386806: T-box transcription factor TBX3-like [K10176]
- rasa3 (107381620): Ras GTPase-activating protein 3 [K12380]
- duox (107388507): dual oxidase 2-like [K13411; EC 1.6.3.1, 1.11.1.-]
- bmpr1bb (107373829): bone morphogenetic protein receptor type-1B-like [K13578; EC 2.7.11.30]
- bmpr1ba (107394018): bone morphogenetic protein receptor type-1B [K13578; EC 2.7.11.30]
- 107382368: exportin-1-like [K14290]
- 107378872: 14-3-3 protein zeta-like [K16197]
- ywhaba (107384913): 14-3-3 protein beta/alpha-1-like [K16197]
- 107391080: 14-3-3 protein beta/alpha-1 [K16197]
- ywhaq (107392287): 14-3-3 protein theta [K16197]
- 107394684: 14-3-3 protein beta/alpha-B-like [K16197]
- spry2 (107381057): protein sprouty homolog 2 [K17383]
- cnksr2a (107383068): connector enhancer of kinase suppressor of ras 2 [K17536]
- 107386513: connector enhancer of kinase suppressor of ras 2-like isoform X1 [K17536]
- si:ch211-26b3.4 (107391624): connector enhancer of kinase suppressor of ras 2-like isoform X1 [K17536]
- strn (107375367): striatin 1/3/4 [K17608]
- strn4 (107380307): striatin 1/3/4 [K17608]
- strn3 (107391910): striatin 1/3/4 [K17608]
- strn (107394211): striatin 1/3/4 [K17608]
- ksr2 (107386246): kinase suppressor of Ras 2 isoform X1 [K18529; EC 2.7.11.1]
- rreb1a (107395343): ras-responsive element-binding protein 1 [K20210]
- prox1a (107377203): prospero homeobox protein 1-like [K20211]
- prox1 (107377596): prospero homeobox protein 1 [K20211]
- prox3 (107380943): prospero homeobox protein 1-like [K20211]
- dusp10 (107377696): dual specificity protein phosphatase 10 [K20216; EC 3.1.3.16, 3.1.3.48]
- ipo7 (107381419): importin-7 [K20223]
- cicb (107379510): protein capicua homolog [K20225]
- cica (107394877): protein capicua homolog isoform X1 [K20225]
- dok2 (107386167): docking protein 2-like [K20234]
- 107377767: sterile alpha motif domain-containing protein 10/12 [K28209]
- samd10b (107391042): sterile alpha motif domain-containing protein 10/12 [K28209]
- samd10a (107391268): sterile alpha motif domain-containing protein 10/12 [K28209]
- samd12 (107394501): sterile alpha motif domain-containing protein 10/12 [K28209]
